Carnitine biosynthesis in Balaenoptera physalus

Class: Amine and polyamine biosynthesis. Proteins placed by automatic annotation (unreviewed entries).

Member: trimethyllysine dioxygenase (EC 1.14.11.8). Genes: E2I00_005861 (A0A643BZ17)
  N(6),N(6),N(6)-trimethyl-L-lysine + 2-oxoglutarate + O2 = (3S)-3-hydroxy-N(6),N(6),N(6)-trimethyl-L-lysine + succinate + CO2 [RHEA:14181]
